Glycine cleavage in Thermodesulfomicrobium WS

Genome GCF_027925145.1 (Thermodesulfobacteriota); 5 of 5 orthologous groups present.

- GcvP1, Glycine cleavage system protein P (pyridoxal-binding), N-terminal domain (COG0403; EC 1.4.4.2): QMF81_RS06385 (WP_281749901.1, 443 aa)
  N(6)-[(R)-lipoyl]-L-lysyl-[glycine-cleavage complex H protein] + glycine + H(+) = N(6)-[(R)-S(8)-aminomethyldihydrolipoyl]-L-lysyl-[glycine-cleavage complex H protein] + CO2
- GcvP2, Glycine cleavage system protein P (pyridoxal-binding), C-terminal domain (COG1003; EC 1.4.4.2): QMF81_RS06380 (WP_281749900.1, 495 aa)
  N(6)-[(R)-lipoyl]-L-lysyl-[glycine-cleavage complex H protein] + glycine + H(+) = N(6)-[(R)-S(8)-aminomethyldihydrolipoyl]-L-lysyl-[glycine-cleavage complex H protein] + CO2
- GcvT, Glycine cleavage system protein T (aminomethyltransferase) (COG0404; EC 2.1.2.10): QMF81_RS10835 (WP_281750816.1, 360 aa)
  N(6)-[(R)-S(8)-aminomethyldihydrolipoyl]-L-lysyl-[protein] + (6S)-5,6,7,8-tetrahydrofolate = N(6)-[(R)-dihydrolipoyl]-L-lysyl-[protein] + (6R)-5,10-methylene-5,6,7,8-tetrahydrofolate + NH4(+)
- GcvH, Glycine cleavage system protein H (lipoate-binding) (COG0509): QMF81_RS06390 (WP_281749903.1, 126 aa)
- Lpd, Dihydrolipoyl dehydrogenase (COG1249; EC 1.8.1.4): QMF81_RS04750 (WP_281752522.1, 451 aa)
  N(6)-[(R)-dihydrolipoyl]-L-lysyl-[protein] + NAD(+) = N(6)-[(R)-lipoyl]-L-lysyl-[protein] + NADH + H(+)
